Carbohydrate-active enzymes of one genome, by CAZy family (locus or protein name [GenBank protein]).
Glycoside Hydrolases (GH) in 3 proteins; GlycosylTransferases (GT) in 11 proteins; Carbohydrate Esterases (CE) in 1 proteins; Carbohydrate-Binding Modules (CBM) in 1 proteins

GH13
  DMB90_27075 (fragment) [QFG77102.1]
GH43
  DMB90_03805 (fragment) [QFG77127.1]
GHnc
  DMB90_24195 [QFG77036.1]
GT2
  DMB90_04360 (fragment) [QFG76491.1]
  DMB90_04365 (fragment) [QFG76492.1]
  DMB90_04275 [QFG76488.1]
GT28
  DMB90_18850 (MurG) [QFG76911.1]
GT99
  DMB90_04385 (fragment) [QFG76494.1]
  DMB90_04380 (fragment) [QFG76493.1]
GT102
  DMB90_04390 (fragment) [QFG76495.1]
  DMB90_04395 (fragment) [QFG76496.1]
GT102+GT103
  DMB90_04400 (fragment) [QFG76497.1]
GT119
  DMB90_15460 [QFG76836.1]
CE11
  DMB90_18815 (LpxC) [QFG76909.1]
CBM91
  DMB90_03810 [QFG76471.1]

Name of this entry: Klebsiella planticola 7084_4.